Organism: Musa acuminata
Source: MapMan bin assignment (PLAZA 5.0)

Channel (3):
Ma06_g16720, Ma09_g03840, Ma10_g13860

Receptor GTPase (6):
Ma01_g00600, Ma06_g21620, Ma08_g14500, Ma09_g31530, Ma09_g31540, Ma11_g15190

Receptor GTPase (2):
Ma01_g15630 Ma11_g11600

Regulatory factor (4):
Ma01_g00790, Ma02_g06980, Ma03_g13130, Ma07_g05390

Regulatory kinase (2):
Ma07_g18040, Ma08_g25940

MapMan bin: Protein translocation > chloroplast > outer envelope TOC translocation system
Identifier: 23.1.2
Parent bin: Protein translocation > chloroplast
Child terms with annotated genes: Protein translocation > chloroplast > outer envelope TOC translocation system > translocation channel (Toc75-III) (3); Protein translocation > chloroplast > outer envelope TOC translocation system > receptor GTPase (Toc90/120/132/159) (6); Protein translocation > chloroplast > outer envelope TOC translocation system > receptor GTPase (Toc33/Toc34) (2); Protein translocation > chloroplast > outer envelope TOC translocation system > regulatory factor (Toc12) (4); Protein translocation > chloroplast > outer envelope TOC translocation system > regulatory kinase (KOG1) (2)
